GDP-L-fucose biosynthesis via de novo pathway in Leeuwenhoekiella nanhaiensis

Class: Nucleotide-sugar biosynthesis. Proteins placed by automatic annotation (unreviewed entries).

Sub-pathway: GDP-L-fucose from GDP-alpha-D-mannose
Step 2 of 2: GDP-L-fucose synthase (EC 1.1.1.271). Genes: fcl (CJ305_15755, A0A2G1VNU2)
  GDP-beta-L-fucose + NADP(+) = GDP-4-dehydro-alpha-D-rhamnose + NADPH + H(+) [RHEA:18885]
